AGORA2 Corynebacterium variabile DSM 44702: Galactose metabolism
Organism: Corynebacterium variabile DSM 44702
4 reactions and 4 genes.

1. Galactokinase (GALK), EC 2.7.1.6
   ATP + D-Galactose -> ADP + D-galactopyranose 1-phosphate + H+  (cytosol)
   Genes: CVAR_RS06730

2. Galactose-1-Phosphate Uridylyltransferase (GALT), EC 2.7.7.10, 2.7.7.64
   D-galactopyranose 1-phosphate + H+ + UTP <-> Diphosphate + UDP-D-galactose(2-)  (cytosol)
   Genes: CVAR_RS06725

3. UDPglucose 4-Epimerase (UDPG4E), EC 5.1.3.2
   UDPglucose <-> UDP-D-galactose(2-)  (cytosol)
   Genes: CVAR_RS08395

4. UTP-Glucose-1-Phosphate Uridylyltransferase (GALU), EC 2.7.7.9
   D-Glucose 1-phosphate + H+ + UTP <-> Diphosphate + UDPglucose  (cytosol)
   Genes: CVAR_RS10820

Genes: CVAR_RS06730, CVAR_RS06725, CVAR_RS10820, CVAR_RS08395